FMN biosynthesis in Pogonomyrmex barbatus

Class: Cofactor biosynthesis. Proteins placed by automatic annotation (unreviewed entries).

Sub-pathway: FMN from riboflavin (ATP route)
Step 1 of 1: riboflavin kinase (EC 2.7.1.26). Genes: LOC105425684 (A0A6I9W1D5)
  riboflavin + ATP = FMN + ADP + H(+) [RHEA:14357]
